L-serine biosynthesis in Yoonia maritima

Class: Amino-acid biosynthesis. Proteins placed by automatic annotation (unreviewed entries).

Sub-pathway: L-serine from 3-phospho-D-glycerate
Step 1 of 3: phosphoglycerate dehydrogenase (EC 1.1.1.95); 2-oxoglutarate reductase (EC 1.1.1.399). Genes: CLV80_106203 (A0A2T0VYL4)
  (2R)-3-phosphoglycerate + NAD(+) = 3-phosphooxypyruvate + NADH + H(+) [RHEA:12641]
  (R)-2-hydroxyglutarate + NAD(+) = 2-oxoglutarate + NADH + H(+) [RHEA:49612]
Step 2 of 3: phosphoserine transaminase (EC 2.6.1.52). Genes: CLV80_106202 (A0A2T0VYQ7)
  O-phospho-L-serine + 2-oxoglutarate = 3-phosphooxypyruvate + L-glutamate [RHEA:14329]
Step 3 of 3: phosphoserine phosphatase (EC 3.1.3.3). Genes: CLV80_106200 (A0A2T0VYP4)
  O-phospho-L-serine + H2O = L-serine + phosphate [RHEA:21208]
  O-phospho-D-serine + H2O = D-serine + phosphate [RHEA:24873]
